A KEGG organism pathway
Organism: Pseudoglutamicibacter albus (Prokaryotes > Bacteria > Actinomycetota > Pseudoglutamicibacter)
Projected from a reference pathway through KEGG orthologs, so not all of it need apply to this organism.
Only part of this genome's gene assignments is listed here.

## Reactions
* Tetrahydrofolate <=> 5,10-Methylenetetrahydrofolate. 5,10-Methylenetetrahydrofolate + Glycine + H2O <=> Tetrahydrofolate + L-Serine (R00945, EC 2.1.2.1). Catalysed by glycine hydroxymethyltransferase: glyA (CJ193_003100).
* L-Serine + L-Homocysteine => L-Cystathionine. L-Serine + L-Homocysteine <=> L-Cystathionine + H2O (R01290, EC 4.2.1.22). Catalysed by cystathionine beta-synthase: CJ193_007045.
* Tetrahydrofolate <=> 5,10-Methylenetetrahydrofolate. [Protein]-S8-aminomethyldihydrolipoyllysine + Tetrahydrofolate <=> Dihydrolipoylprotein + 5,10-Methylenetetrahydrofolate + Ammonia (R04125, EC 2.1.2.10). Catalysed by glycine cleavage system T protein (aminomethyltransferase): gcvT (CJ193_006270).
* 5,10-Methenyltetrahydrofolate => Folinic acid. Folinic acid <=> 5,10-Methenyltetrahydrofolate + H2O (R02300, EC 2.1.2.10). Catalysed by glycine cleavage system T protein (aminomethyltransferase): gcvT.
* 5,10-Methenyltetrahydrofolate => Tetrahydrofolate. 5'-Phosphoribosylglycinamide + 5,10-Methenyltetrahydrofolate + H2O <=> 5'-Phosphoribosyl-N-formylglycinamide + Tetrahydrofolate (R04326, EC 2.1.2.2). Catalysed by phosphoribosylglycinamide formyltransferase 1: purN (CJ193_003135).
* 10-Formyltetrahydrofolate => Tetrahydrofolate. 10-Formyltetrahydrofolate + H2O <=> Formate + Tetrahydrofolate (R00944, EC 3.5.1.10). Catalysed by formyltetrahydrofolate deformylase: purU (CJ193_003105).
* 10-Formyltetrahydrofolate <=> Tetrahydrofolate. 10-Formyltetrahydrofolate + 5'-Phosphoribosylglycinamide <=> Tetrahydrofolate + 5'-Phosphoribosyl-N-formylglycinamide (R04325, EC 2.1.2.2). Catalysed by phosphoribosylglycinamide formyltransferase 1: purN.
* 10-Formyltetrahydrofolate <=> Tetrahydrofolate. 10-Formyltetrahydrofolate + 1-(5'-Phosphoribosyl)-5-amino-4-imidazolecarboxamide <=> Tetrahydrofolate + 1-(5'-Phosphoribosyl)-5-formamido-4-imidazolecarboxamide (R04560, EC 2.1.2.3). Catalysed by phosphoribosylaminoimidazolecarboxamide formyltransferase / IMP cyclohydrolase: purH (CJ193_003130).

## Other genes on the map
* gcvP (CJ193_006265): glycine cleavage system P protein (glycine dehydrogenase) [K00281; EC 1.4.4.2]
* lpdA (CJ193_008715): dihydrolipoyl dehydrogenase [K00382; EC 1.8.1.4]
* gcvH (CJ193_006275): glycine cleavage system H protein [K02437]

This pathway is One carbon pool by folate - Pseudoglutamicibacter albus.
KEGG pathway palu00670
Class: Metabolism > Metabolism of cofactors and vitamins

## Modules complete in this genome
* Glycine cleavage system (M00621)
